Glycine biosynthesis in Kosakonia oryzendophytica

Class: Amino-acid biosynthesis. Proteins placed by automatic annotation (unreviewed entries).

Sub-pathway: glycine from L-serine
Step 1 of 1: glycine hydroxymethyltransferase (EC 2.1.2.1). Genes: glyA (GA0061071_101617, A0A1C3ZG59)
  (6R)-5,10-methylene-5,6,7,8-tetrahydrofolate + glycine + H2O = (6S)-5,6,7,8-tetrahydrofolate + L-serine [RHEA:15481]
